Organism: Paraliobacillus zengyii X-1125, genome GCF_003268595.1 (Bacilli); 16 of 20 orthologous groups of one pathway present.

- PurF, Glutamine phosphoribosylpyrophosphate amidotransferase (COG0034; EC 2.4.2.14): DM447_RS02975 (WP_112179829.1, 469 aa)
- PurD, Phosphoribosylamine-glycine ligase (COG0151; EC 6.3.4.13): DM447_RS02995 (WP_112179833.1, 417 aa)
- PurN, Folate-dependent phosphoribosylglycinamide formyltransferase (COG0299; EC 2.1.2.2): DM447_RS02985 (WP_112179831.1, 192 aa)
- PurL1, Phosphoribosylformylglycinamidine (FGAM) synthase, synthetase domain (COG0046; EC 6.3.5.3): DM447_RS02970 (WP_112179828.1, 742 aa)
- PurL2, Phosphoribosylformylglycinamidine (FGAM) synthase, glutamine amidotransferase domain (COG0047; EC 6.3.5.3): DM447_RS02965 (WP_112179827.1, 227 aa)
- PurS, Phosphoribosylformylglycinamidine (FGAM) synthase, PurS subunit (COG1828; EC 6.3.5.3): DM447_RS02960 (WP_112179826.1, 83 aa)
- PurM, Phosphoribosylaminoimidazole (AIR) synthetase (COG0150; EC 6.3.3.1): DM447_RS02980 (WP_112179830.1, 342 aa)
- PurK, Phosphoribosylaminoimidazole carboxylase (NCAIR synthetase) (COG0026; EC 6.3.4.18): DM447_RS02945 (WP_112179823.1, 383 aa)
- PurE, Phosphoribosylcarboxyaminoimidazole (NCAIR) mutase (COG0041; EC 5.4.99.18): DM447_RS02940 (WP_112179822.1, 163 aa)
- PurC, Phosphoribosylaminoimidazole-succinocarboxamide (SAICAR) synthase (COG0152; EC 6.3.2.6): DM447_RS02955 (WP_112179825.1, 237 aa)
- PurB, Adenylosuccinate lyase (COG0015; EC 4.3.2.2): DM447_RS02950 (WP_112179824.1, 431 aa)
- PurH, Phosphoribosylaminoimidazolecarboxamide formyltransferase (AICAR transformylase) (COG0138; EC 2.1.2.3): DM447_RS02990 (WP_112179832.1, 511 aa)
- PurA, Adenylosuccinate synthase (COG0104; EC 6.3.4.4): DM447_RS18080 (WP_112182573.1, 428 aa)
- GuaB, IMP dehydrogenase/GMP reductase (COG0516; EC 1.1.1.205): DM447_RS00050 (WP_112179036.1, 489 aa), DM447_RS07170 (WP_112180563.1, 327 aa)
- GuaA1, GMP synthase, glutamine amidotransferase domain (COG0518; EC 6.3.5.2): DM447_RS02915 (WP_112182634.1, 515 aa)
- GuaA2, GMP synthase, PP-ATPase domain/subunit (COG0519; EC 6.3.5.2): DM447_RS02915 (WP_112182634.1, 515 aa)
Not found in this genome: PurT (COG0027), PurU (COG0788), PurP (COG1759), PurO (COG3363)

Pathway or system: Purine biosynthesis.
